MapMan bin: RNA processing > pre-RNA splicing > spliceosome-associated non-snRNP factor activities > SMU splicing factor complex > component SMU1
Species: Zea mays
Database: MapMan bin assignment (MapMan store resource 537)
Identifier: 16.1.4.12.1
Parent bin: RNA processing > pre-RNA splicing > spliceosome-associated non-snRNP factor activities > SMU splicing factor complex

Genes assigned to this bin (1):
- LOC100381399 (Suppressor of mec-8 and unc-52 protein homolog 1)
